NAD(+) biosynthesis in Bifidobacterium pullorum subsp. gallinarum

Class: Cofactor biosynthesis. Proteins placed by automatic annotation (unreviewed entries).

Sub-pathway: nicotinate D-ribonucleotide from nicotinate
Step 1 of 1: nicotinate phosphoribosyltransferase (EC 6.3.4.21). Genes: BIGA_1076 (A0A087ANY3)
  5-phospho-alpha-D-ribose 1-diphosphate + nicotinate + ATP + H2O = nicotinate beta-D-ribonucleotide + ADP + phosphate + diphosphate [RHEA:36163]

Sub-pathway: deamido-NAD(+) from nicotinate D-ribonucleotide
Step 1 of 1: nicotinate-nucleotide adenylyltransferase (EC 2.7.7.18). Genes: nadD (BIGA_0227, A0A087ASF6)
  nicotinate beta-D-ribonucleotide + ATP + H(+) = deamido-NAD(+) + diphosphate [RHEA:22860]

Sub-pathway: NAD(+) from deamido-NAD(+) (L-Gln route)
Step 1 of 1: NAD(+) synthase (glutamine-hydrolyzing) (EC 6.3.5.1). Genes: nadE (BIGA_0581, A0A087AQV0)
  deamido-NAD(+) + L-glutamine + ATP + H2O = L-glutamate + AMP + diphosphate + NAD(+) + H(+) [RHEA:24384]
